Glycerolipid metabolism - Poecilia formosa (Amazon molly)
KEGG pathway pfor00561
Organism: Poecilia formosa (Amazon molly) (Eukaryotes > Animals > Fishes > other Teleostei)
Derived from the reference map by orthology, which does not show that the pathway is active here.
Class: Metabolism > Lipid metabolism

Triacylglycerol biosynthesis (module M00089, complete in this genome):
1) sn-Glycerol 3-phosphate => 1-Acyl-sn-glycerol 3-phosphate. sn-Glycerol 3-phosphate + Acyl-CoA <=> 1-Acyl-sn-glycerol 3-phosphate + CoA (R00851, EC 2.3.1.15). Catalysed by glycerol-3-phosphate O-acyltransferase 1/2: gpat2 (103145862), gpam (103155711); glycerol-3-phosphate O-acyltransferase 3/4: agpat9l (103145885), gpat4 (103146101), gpat4 (103150246), gpat3 (103153217).
2) 1-Acyl-sn-glycerol 3-phosphate => Phosphatidate. Phosphatidate + CoA <=> 1-Acyl-sn-glycerol 3-phosphate + Acyl-CoA (R02241, EC 2.3.1.51). Catalysed by lysophosphatidate acyltransferase: agpat2 (103135897); lysocardiolipin and lysophospholipid acyltransferase: lclat1 (103154934); lysophospholipid acyltransferase 1/2: mboat2b (103130577), mboat1 (103136998), mboat2a (103147272); lysophosphatidic acid acyltransferase / lysophosphatidylinositol acyltransferase: agpat4 (103134095), agpat3 (103141504); lysophosphatidiate acyltransferase: agpat5 (103134062).
3) Phosphatidate => 1,2-Diacyl-sn-glycerol. Phosphatidate + H2O <=> 1,2-Diacyl-sn-glycerol + Orthophosphate (R02239, EC 3.1.3.4). Catalysed by phospholipid phosphatase: plpp3 (103137069), 103140044, 103141771, plpp2b (103142604), plpp1a (103142701), plpp2a (103146572), ppap2d (103152002), 103154151; phosphatidate phosphatase LPIN: lpin2 (103135687), 103139536, lpin1a (103142830), lpin1b (103144111), 103149806; diacylglycerol diphosphate phosphatase / phosphatidate phosphatase: plpp5 (103145845), 103148980, 103149022.
4) 1,2-Diacyl-sn-glycerol => Triacylglycerol. Triacylglycerol + CoA <=> 1,2-Diacyl-sn-glycerol + Acyl-CoA (R02251, EC 2.3.1.20). Catalysed by diacylglycerol O-acyltransferase 1: dgat1b (103140880), dgat1a (103146836); diacylglycerol O-acyltransferase 2: dgat2 (103142114), mogat3b (103145629).

Acylglycerol degradation (module M00098, complete in this genome):
1) Triacylglycerol => 1,2-Diacyl-sn-glycerol. Triacylglycerol + H2O <=> 1,2-Diacyl-sn-glycerol + Fatty acid (R02250, EC 3.1.1.3). Catalysed by bile salt-stimulated lipase: 103154388, 103154389; patatin-like phospholipase domain-containing protein 3: pnpla3 (103131758); patatin-like phospholipase domain-containing protein 2: pnpla2 (103141311), pnpla1 (103149658), 103156562, 103156563; hepatic triacylglycerol lipase: lipca (103129914); endothelial lipase: lipg (103145900).
2) 1,2-Diacyl-sn-glycerol => 1-Acylglycerol. 1,2-Diacyl-sn-glycerol + H2O <=> 1-Acylglycerol + Fatty acid (R02687, EC 3.1.1.3). Catalysed by bile salt-stimulated lipase: 103154388, 103154389; patatin-like phospholipase domain-containing protein 3: pnpla3; patatin-like phospholipase domain-containing protein 2: pnpla2, pnpla1, 103156562, 103156563; hepatic triacylglycerol lipase: lipca; endothelial lipase: lipg.
3) 1-Acylglycerol => Glycerol. 1-Acylglycerol + H2O <=> Glycerol + Fatty acid (R01351, EC 3.1.1.23). Catalysed by acylglycerol lipase: mgll (103155651); abhydrolase domain-containing protein 16A: abhd16a (103136794).

Further reactions:
* Glycerol => sn-Glycerol 3-phosphate. ATP + Glycerol <=> ADP + sn-Glycerol 3-phosphate (R00847, EC 2.7.1.30). Catalysed by glycerol kinase: gk (103130063), 103130229.
* 1-Acylglycerol => 1-Acyl-sn-glycerol 3-phosphate. ATP + 1-Acylglycerol <=> ADP + 1-Acyl-sn-glycerol 3-phosphate (R02757, EC 2.7.1.94). Catalysed by acylglycerol kinase: agk (103138873).
* 1-Acylglycerol => 1,2-Diacyl-sn-glycerol. Acyl-CoA + 1-Acylglycerol <=> CoA + 1,2-Diacyl-sn-glycerol (R03755, EC 2.3.1.22). Catalysed by 2-acylglycerol O-acyltransferase 2: mogat3a (103132369), mogat2 (103142113).
* 1,2-Diacyl-sn-glycerol => Phosphatidate. ATP + 1,2-Diacyl-sn-glycerol <=> ADP + Phosphatidate (R02240, EC 2.7.1.107). Catalysed by diacylglycerol kinase (ATP): dgki (103129400), dgkq (103131210), dgke (103133098), dgkaa (103139133), dgkab (103144295), si:dkey-172j4.3 (103144646), dgkzb (103148623), dgkg (103149904), dgkb (103150302), dgkd (103152963), 103156580, 103156582.
* Digalactosyl-diacylglycerol => 1,2-Diacyl-3-beta-D-galactosyl-sn-glycerol. Digalactosyl-diacylglycerol + H2O <=> 1,2-Diacyl-3-beta-D-galactosyl-sn-glycerol + D-Galactose (R04470, EC 3.2.1.22). Catalysed by alpha-galactosidase: gla (103151721).
* Triacylglycerol => Fatty acid + 1,2-Diacyl-sn-glycerol. Glycerol + Fatty acid <=> Triacylglycerol (R01350, EC 3.1.1.34). Catalysed by lipoprotein lipase: lpla (103156884), lpl2a (103156885).
* 1-Acylglycerol => 1,2-Diacyl-sn-glycerol. 2,3-Dehydroacyl-CoA + 1-Acylglycerol <=> CoA + 1,2-Diacyl-sn-glycerol (R03756, EC 2.3.1.22). Catalysed by 2-acylglycerol O-acyltransferase 2: mogat3a, mogat2.
* Glycerone => Glycerone phosphate. ATP + Glycerone <=> ADP + Glycerone phosphate (R01011, EC 2.7.1.29). Catalysed by triose/dihydroxyacetone kinase / FAD-AMP lyase (cyclizing): tkfc (103156773).
* Glycerol <=> D-Glyceraldehyde. Glycerol + NAD+ <=> D-Glyceraldehyde + NADH + H+ (R01036, EC 1.1.1.21). Catalysed by aldehyde reductase: 103129496.
* D-Glyceraldehyde <=> D-Glycerate. D-Glyceraldehyde + NAD+ + H2O <=> D-Glycerate + NADH + H+ (R01752, EC 1.2.1.3). Catalysed by aldehyde dehydrogenase (NAD+): aldh3a2b (103139144), 103147307, aldh16a1 (103152603), aldh2 (103156821); aldehyde dehydrogenase family 9 member A1: aldh9a1a.1 (103139831), aldh9a1b (103140077); aldehyde dehydrogenase family 7 member A1: aldh7a1 (103138553).
* D-Glycerate => 2-Phospho-D-glycerate. D-Glycerate + ATP <=> 2-Phospho-D-glycerate + ADP (R08572, EC 2.7.1.165). Catalysed by glycerate 2-kinase: glyctk (103136841).
* Glycerol <=> D-Glyceraldehyde. Glycerol + NADP+ <=> D-Glyceraldehyde + NADPH + H+ (R01041, EC 1.1.1.2, 1.1.1.21). Catalysed by alcohol dehydrogenase (NADP+): akr1a1b (103139820), akr1a1a (103142928); aldehyde reductase: 103129496.

Compounds on the reference map, across all species:
UDP-glucose; Acyl-CoA; sn-Glycerol 3-phosphate; D-Glucose 1-phosphate; Glycerone phosphate; Glycerol; Fatty acid; Acyl-[acyl-carrier protein]; Glycerone; 3-Phospho-D-glycerate; D-Glycerate; Phosphatidate; Triacylglycerol; D-Glyceraldehyde; 2-Phospho-D-glycerate; 1,2-Diacyl-sn-glycerol; 1-Acyl-sn-glycerol 3-phosphate; 3-Hydroxypropanal; 1-Acylglycerol; Acyl phosphate; Propane-1,3-diol; 1,2-Diacyl-3-beta-D-galactosyl-sn-glycerol; 3-D-Glucosyl-1,2-diacylglycerol; 2-Acyl-3-O-(beta-D-galactosyl)-sn-glycerol; 1,2-Diacyl-3-[3-(alpha-D-N-acetylneuraminyl)-beta-D-galactosyl]-sn-glycerol; 3-beta-D-Galactosyl-sn-glycerol; Digalactosyl-diacylglycerol; Acyl1-monogalactosyl-diacylglycerol; Diglucosyldiacylglycerol; Glycerophosphoglycoglycerolipid; Lipoteichoic acid; 1,2-Diacyl-3-alpha-D-glucosyl-sn-glycerol; alpha-Kojibiosyldiacylglycerol; UDP-6-sulfoquinovose; Sulfoquinovosyldiacylglycerol; Glycerophosphoglycoglycerolipid; Lipoteichoic acid; 1,2-Diacyl-3-O-[beta-D-galactosyl-(1->6)-beta-D-galactosyl]-sn-glycerol

Modules complete in this genome:
* Acylglycerol degradation (M00098)
* Triacylglycerol biosynthesis (M00089)

Related pathways:
* Glycolysis / Gluconeogenesis; Fatty acid degradation; Glycerophospholipid metabolism
